Isopentenyl diphosphate biosynthesis via DXP pathway in Helicobacter anseris

Class: Isoprenoid biosynthesis. Proteins placed by automatic annotation (unreviewed entries).

Sub-pathway: isopentenyl diphosphate from 1-deoxy-D-xylulose 5-phosphate
Step 1 of 6: 1-deoxy-D-xylulose-5-phosphate reductoisomerase (EC 1.1.1.267). Genes: dxr (CQA57_02325, A0A3D8JBA9)
  2-C-methyl-D-erythritol 4-phosphate + NADP(+) = 1-deoxy-D-xylulose 5-phosphate + NADPH + H(+) [RHEA:13717]
Step 4 of 6: 2-C-methyl-D-erythritol 2,4-cyclodiphosphate synthase (EC 4.6.1.12). Genes: ispF (CQA57_04790, A0A3D8J7V5)
  4-CDP-2-C-methyl-D-erythritol 2-phosphate = 2-C-methyl-D-erythritol 2,4-cyclic diphosphate + CMP [RHEA:23864]
Step 5 of 6: (E)-4-hydroxy-3-methylbut-2-enyl-diphosphate synthase (flavodoxin) (EC 1.17.7.3). Genes: ispG (CQA57_02665, A0A3D8J9S4)
  (2E)-4-hydroxy-3-methylbut-2-enyl diphosphate + oxidized [flavodoxin] + H2O + 2 H(+) = 2-C-methyl-D-erythritol 2,4-cyclic diphosphate + reduced [flavodoxin] [RHEA:43604]
Step 6 of 6: 4-hydroxy-3-methylbut-2-enyl diphosphate reductase (EC 1.17.7.4). Genes: ispH (CQA57_05080, A0A3D8J759)
  dimethylallyl diphosphate + 2 oxidized [2Fe-2S]-[ferredoxin] + H2O = (2E)-4-hydroxy-3-methylbut-2-enyl diphosphate + 2 reduced [2Fe-2S]-[ferredoxin] + 2 H(+) [RHEA:24825]
  isopentenyl diphosphate + 2 oxidized [2Fe-2S]-[ferredoxin] + H2O = (2E)-4-hydroxy-3-methylbut-2-enyl diphosphate + 2 reduced [2Fe-2S]-[ferredoxin] + 2 H(+) [RHEA:24488]
